D-Amino acid metabolism - Leptopilina heterotoma
KEGG pathway lht00470
Organism: Leptopilina heterotoma (Eukaryotes > Animals > Insects > Hymenoptera)
Projected from a reference pathway through KEGG orthologs, so not all of it need apply to this organism.
Only part of this genome's gene assignments is listed here.
Class: Metabolism > Metabolism of other amino acids

Reactions
cis-4-Hydroxy-D-proline => 1-Pyrroline-4-hydroxy-2-carboxylate. cis-4-Hydroxy-D-proline + Oxygen <=> 1-Pyrroline-4-hydroxy-2-carboxylate + Hydrogen peroxide (R04221, EC 1.4.3.3). Catalysed by D-amino-acid oxidase: Daao2 (122501175).
D-Ornithine => 5-Amino-2-oxopentanoic acid. D-Ornithine + H2O + Oxygen <=> 5-Amino-2-oxopentanoic acid + Ammonia + Hydrogen peroxide (R02457, EC 1.4.3.3). Catalysed by D-amino-acid oxidase: Daao2.
D-Arginine => 5-Guanidino-2-oxopentanoate. D-Arginine + H2O + Oxygen <=> 5-Guanidino-2-oxopentanoate + Ammonia + Hydrogen peroxide (R02923, EC 1.4.3.3). Catalysed by D-amino-acid oxidase: Daao2.
D-Aspartate => Oxaloacetate. D-Aspartate + H2O + Oxygen <=> Oxaloacetate + Ammonia + Hydrogen peroxide (R00359, EC 1.4.3.1). Catalysed by D-aspartate oxidase: Daao1 (122502125).
D-Glutamine => D-Glutamate. D-Glutamine + H2O <=> D-Glutamate + Ammonia (R01579, EC 3.5.1.2). Catalysed by glutaminase: GLS (122507293).
D-Proline => 1-Pyrroline-2-carboxylate. D-Proline + Oxygen <=> 1-Pyrroline-2-carboxylate + Hydrogen peroxide (R02894, EC 1.4.3.3). Catalysed by D-amino-acid oxidase: Daao2.
